LPS core biosynthesis in Sulfidibacter corallicola

Class: Bacterial outer membrane biogenesis. Proteins placed by automatic annotation (unreviewed entries).

Member: lipid IVA 3-deoxy-D-manno-octulosonic acid transferase (EC 2.4.99.12). Genes: J3U87_09500 (A0A8A4TU97)
  lipid IVA (E. coli) + CMP-3-deoxy-beta-D-manno-octulosonate = alpha-Kdo-(2->6)-lipid IVA (E. coli) + CMP + H(+) [RHEA:28066]
